L-methionine biosynthesis via de novo pathway in Nesterenkonia aurantiaca

Class: Amino-acid biosynthesis. Proteins placed by automatic annotation (unreviewed entries).

Sub-pathway: L-homoserine from L-aspartate
Step 1 of 3: aspartate kinase (EC 2.7.2.4). Genes: EV640_101220 (A0A4R7G7L3)
  L-aspartate + ATP = 4-phospho-L-aspartate + ADP [RHEA:23776]
Step 3 of 3: homoserine dehydrogenase (EC 1.1.1.3). Genes: EV640_104185 (A0A4R7G4S9)
  L-homoserine + NAD(+) = L-aspartate 4-semialdehyde + NADH + H(+) [RHEA:15757]
  L-homoserine + NADP(+) = L-aspartate 4-semialdehyde + NADPH + H(+) [RHEA:15761]

Sub-pathway: O-acetyl-L-homoserine from L-homoserine
Step 1 of 1: homoserine O-acetyltransferase (EC 2.3.1.31). Genes: metXA (EV640_101150, A0A4R7G762)
  L-homoserine + acetyl-CoA = O-acetyl-L-homoserine + CoA [RHEA:13701]
